Pathway: Fatty acid biosynthesis - Plasmodium brasilianum
KEGG pathway pbrs00061
Organism: Plasmodium brasilianum (Eukaryotes > Protists > Alveolates > Apicomplexans)
Projected from a reference pathway through KEGG orthologs, so not all of it need apply to this organism.
Class: Metabolism > Lipid metabolism

[Fatty acid biosynthesis, elongation (module M00083, complete in this genome)]
(1) Acetyl-[acyl-carrier protein] + Malonyl-[acyl-carrier protein] => Acetoacetyl-[acp]. Acetyl-[acyl-carrier protein] + Malonyl-[acyl-carrier protein] <=> Acetoacetyl-[acp] + CO2 + Acyl-carrier protein (R04355, EC 2.3.1.179). Catalysed by 3-oxoacyl-[acyl-carrier-protein] synthase II: MKS88_003710 (92371797).
(2) Acetoacetyl-[acp] <=> (3R)-3-Hydroxybutanoyl-[acyl-carrier protein]. (3R)-3-Hydroxybutanoyl-[acyl-carrier protein] + NADP+ <=> Acetoacetyl-[acp] + NADPH + H+ (R04533, EC 1.1.1.100). Catalysed by 3-oxoacyl-[acyl-carrier protein] reductase: MKS88_002013 (92370101).
(3) (3R)-3-Hydroxybutanoyl-[acyl-carrier protein] <=> But-2-enoyl-[acyl-carrier protein]. (3R)-3-Hydroxybutanoyl-[acyl-carrier protein] <=> But-2-enoyl-[acyl-carrier protein] + H2O (R04428, EC 4.2.1.59). Catalysed by 3-hydroxyacyl-[acyl-carrier-protein] dehydratase: MKS88_004344 (92372431).
(4) But-2-enoyl-[acyl-carrier protein] <=> Butyryl-[acp]. Butyryl-[acp] + NAD+ <=> But-2-enoyl-[acyl-carrier protein] + NADH + H+ (R04429, EC 1.3.1.9). Catalysed by enoyl-[acyl-carrier protein] reductase I: MKS88_003818 (92371905). Alternatively: Butyryl-[acp] + NADP+ <=> But-2-enoyl-[acyl-carrier protein] + NADPH + H+ (R04430, EC 1.3.1.10). Catalysed by enoyl-[acyl-carrier protein] reductase I: MKS88_003818.
(5) Butyryl-[acp] + Malonyl-[acyl-carrier protein] => 3-Oxohexanoyl-[acp]. Butyryl-[acp] + Malonyl-[acyl-carrier protein] <=> 3-Oxohexanoyl-[acp] + CO2 + Acyl-carrier protein (R04952, EC 2.3.1.179). Catalysed by 3-oxoacyl-[acyl-carrier-protein] synthase II: MKS88_003710.
(6) 3-Oxohexanoyl-[acp] <=> (3R)-3-Hydroxyhexanoyl-[acyl-carrier protein]. (3R)-3-Hydroxyhexanoyl-[acyl-carrier protein] + NADP+ <=> 3-Oxohexanoyl-[acp] + NADPH + H+ (R04953, EC 1.1.1.100). Catalysed by 3-oxoacyl-[acyl-carrier protein] reductase: MKS88_002013.
(7) (3R)-3-Hydroxyhexanoyl-[acyl-carrier protein] <=> trans-Hex-2-enoyl-[acp]. (3R)-3-Hydroxyhexanoyl-[acyl-carrier protein] <=> trans-Hex-2-enoyl-[acp] + H2O (R04954, EC 4.2.1.59). Catalysed by 3-hydroxyacyl-[acyl-carrier-protein] dehydratase: MKS88_004344.
(8) trans-Hex-2-enoyl-[acp] <=> Hexanoyl-[acp]. Hexanoyl-[acp] + NAD+ <=> trans-Hex-2-enoyl-[acp] + NADH + H+ (R04955, EC 1.3.1.9). Catalysed by enoyl-[acyl-carrier protein] reductase I: MKS88_003818. Alternatively: Hexanoyl-[acp] + NADP+ <=> trans-Hex-2-enoyl-[acp] + NADPH + H+ (R04956, EC 1.3.1.10). Catalysed by enoyl-[acyl-carrier protein] reductase I: MKS88_003818.
(9) Hexanoyl-[acp] + Malonyl-[acyl-carrier protein] => 3-Oxooctanoyl-[acp]. Hexanoyl-[acp] + Malonyl-[acyl-carrier protein] <=> 3-Oxooctanoyl-[acp] + CO2 + Acyl-carrier protein (R04957, EC 2.3.1.179). Catalysed by 3-oxoacyl-[acyl-carrier-protein] synthase II: MKS88_003710.
(10) 3-Oxooctanoyl-[acp] <=> (3R)-3-Hydroxyoctanoyl-[acyl-carrier protein]. (3R)-3-Hydroxyoctanoyl-[acyl-carrier protein] + NADP+ <=> 3-Oxooctanoyl-[acp] + NADPH + H+ (R04536, EC 1.1.1.100). Catalysed by 3-oxoacyl-[acyl-carrier protein] reductase: MKS88_002013.
(11) (3R)-3-Hydroxyoctanoyl-[acyl-carrier protein] <=> trans-Oct-2-enoyl-[acp]. (3R)-3-Hydroxyoctanoyl-[acyl-carrier protein] <=> trans-Oct-2-enoyl-[acp] + H2O (R04537, EC 4.2.1.59). Catalysed by 3-hydroxyacyl-[acyl-carrier-protein] dehydratase: MKS88_004344.
(12) trans-Oct-2-enoyl-[acp] <=> Octanoyl-[acp]. Octanoyl-[acp] + NAD+ <=> trans-Oct-2-enoyl-[acp] + NADH + H+ (R04958, EC 1.3.1.9). Catalysed by enoyl-[acyl-carrier protein] reductase I: MKS88_003818. Alternatively: Octanoyl-[acp] + NADP+ <=> trans-Oct-2-enoyl-[acp] + NADPH + H+ (R04959, EC 1.3.1.10). Catalysed by enoyl-[acyl-carrier protein] reductase I: MKS88_003818.
(13) Octanoyl-[acp] + Malonyl-[acyl-carrier protein] => 3-Oxodecanoyl-[acp]. Octanoyl-[acp] + Malonyl-[acyl-carrier protein] <=> 3-Oxodecanoyl-[acp] + CO2 + Acyl-carrier protein (R04960, EC 2.3.1.179). Catalysed by 3-oxoacyl-[acyl-carrier-protein] synthase II: MKS88_003710.
(14) 3-Oxodecanoyl-[acp] <=> (3R)-3-Hydroxydecanoyl-[acyl-carrier protein]. (3R)-3-Hydroxydecanoyl-[acyl-carrier protein] + NADP+ <=> 3-Oxodecanoyl-[acp] + NADPH (R04534, EC 1.1.1.100). Catalysed by 3-oxoacyl-[acyl-carrier protein] reductase: MKS88_002013.
(15) (3R)-3-Hydroxydecanoyl-[acyl-carrier protein] <=> trans-Dec-2-enoyl-[acp]. (3R)-3-Hydroxydecanoyl-[acyl-carrier protein] <=> trans-Dec-2-enoyl-[acp] + H2O (R04535, EC 4.2.1.59). Catalysed by 3-hydroxyacyl-[acyl-carrier-protein] dehydratase: MKS88_004344.
(16) trans-Dec-2-enoyl-[acp] <=> Decanoyl-[acp]. Decanoyl-[acp] + NAD+ <=> trans-Dec-2-enoyl-[acp] + NADH + H+ (R04961, EC 1.3.1.9). Catalysed by enoyl-[acyl-carrier protein] reductase I: MKS88_003818. Alternatively: Decanoyl-[acp] + NADP+ <=> trans-Dec-2-enoyl-[acp] + NADPH + H+ (R04962, EC 1.3.1.10). Catalysed by enoyl-[acyl-carrier protein] reductase I: MKS88_003818.
(17) Decanoyl-[acp] + Malonyl-[acyl-carrier protein] => 3-Oxododecanoyl-[acp]. Decanoyl-[acp] + Malonyl-[acyl-carrier protein] <=> 3-Oxododecanoyl-[acp] + CO2 + Acyl-carrier protein (R04963, EC 2.3.1.179). Catalysed by 3-oxoacyl-[acyl-carrier-protein] synthase II: MKS88_003710.
(18) 3-Oxododecanoyl-[acp] <=> (3R)-3-Hydroxydodecanoyl-[acyl-carrier protein]. (3R)-3-Hydroxydodecanoyl-[acyl-carrier protein] + NADP+ <=> 3-Oxododecanoyl-[acp] + NADPH + H+ (R04964, EC 1.1.1.100). Catalysed by 3-oxoacyl-[acyl-carrier protein] reductase: MKS88_002013.
(19) (3R)-3-Hydroxydodecanoyl-[acyl-carrier protein] <=> trans-Dodec-2-enoyl-[acp]. (3R)-3-Hydroxydodecanoyl-[acyl-carrier protein] <=> trans-Dodec-2-enoyl-[acp] + H2O (R04965, EC 4.2.1.59). Catalysed by 3-hydroxyacyl-[acyl-carrier-protein] dehydratase: MKS88_004344.
(20) trans-Dodec-2-enoyl-[acp] <=> Dodecanoyl-[acyl-carrier protein]. Dodecanoyl-[acyl-carrier protein] + NAD+ <=> trans-Dodec-2-enoyl-[acp] + NADH + H+ (R04724, EC 1.3.1.9). Catalysed by enoyl-[acyl-carrier protein] reductase I: MKS88_003818. Alternatively: Dodecanoyl-[acyl-carrier protein] + NADP+ <=> trans-Dodec-2-enoyl-[acp] + NADPH + H+ (R04725, EC 1.3.1.10). Catalysed by enoyl-[acyl-carrier protein] reductase I: MKS88_003818.
(21) Dodecanoyl-[acyl-carrier protein] + Malonyl-[acyl-carrier protein] => 3-Oxotetradecanoyl-[acp]. Dodecanoyl-[acyl-carrier protein] + Malonyl-[acyl-carrier protein] <=> 3-Oxotetradecanoyl-[acp] + CO2 + Acyl-carrier protein (R04726, EC 2.3.1.179). Catalysed by 3-oxoacyl-[acyl-carrier-protein] synthase II: MKS88_003710.
(22) 3-Oxotetradecanoyl-[acp] <=> (3R)-3-Hydroxytetradecanoyl-[acyl-carrier protein]. (3R)-3-Hydroxytetradecanoyl-[acyl-carrier protein] + NADP+ <=> 3-Oxotetradecanoyl-[acp] + NADPH + H+ (R04566, EC 1.1.1.100). Catalysed by 3-oxoacyl-[acyl-carrier protein] reductase: MKS88_002013.
(23) (3R)-3-Hydroxytetradecanoyl-[acyl-carrier protein] <=> trans-Tetradec-2-enoyl-[acp]. (3R)-3-Hydroxytetradecanoyl-[acyl-carrier protein] <=> trans-Tetradec-2-enoyl-[acp] + H2O (R04568, EC 4.2.1.59). Catalysed by 3-hydroxyacyl-[acyl-carrier-protein] dehydratase: MKS88_004344.
(24) trans-Tetradec-2-enoyl-[acp] <=> Tetradecanoyl-[acp]. Tetradecanoyl-[acp] + NAD+ <=> trans-Tetradec-2-enoyl-[acp] + NADH + H+ (R04966, EC 1.3.1.9). Catalysed by enoyl-[acyl-carrier protein] reductase I: MKS88_003818. Alternatively: Tetradecanoyl-[acp] + NADP+ <=> trans-Tetradec-2-enoyl-[acp] + NADPH + H+ (R04967, EC 1.3.1.10). Catalysed by enoyl-[acyl-carrier protein] reductase I: MKS88_003818.
(25) Tetradecanoyl-[acp] + Malonyl-[acyl-carrier protein] => 3-Oxohexadecanoyl-[acp]. Tetradecanoyl-[acp] + Malonyl-[acyl-carrier protein] <=> 3-Oxohexadecanoyl-[acp] + CO2 + Acyl-carrier protein (R04968, EC 2.3.1.179). Catalysed by 3-oxoacyl-[acyl-carrier-protein] synthase II: MKS88_003710.
(26) 3-Oxohexadecanoyl-[acp] <=> (3R)-3-Hydroxypalmitoyl-[acyl-carrier protein]. (3R)-3-Hydroxypalmitoyl-[acyl-carrier protein] + NADP+ <=> 3-Oxohexadecanoyl-[acp] + NADPH + H+ (R04543, EC 1.1.1.100). Catalysed by 3-oxoacyl-[acyl-carrier protein] reductase: MKS88_002013.
(27) (3R)-3-Hydroxypalmitoyl-[acyl-carrier protein] <=> trans-Hexadec-2-enoyl-[acp]. (3R)-3-Hydroxypalmitoyl-[acyl-carrier protein] <=> trans-Hexadec-2-enoyl-[acp] + H2O (R04544, EC 4.2.1.59). Catalysed by 3-hydroxyacyl-[acyl-carrier-protein] dehydratase: MKS88_004344.
(28) trans-Hexadec-2-enoyl-[acp] <=> Hexadecanoyl-[acp]. Hexadecanoyl-[acp] + NAD+ <=> trans-Hexadec-2-enoyl-[acp] + NADH + H+ (R04969, EC 1.3.1.9). Catalysed by enoyl-[acyl-carrier protein] reductase I: MKS88_003818. Alternatively: Hexadecanoyl-[acp] + NADP+ <=> trans-Hexadec-2-enoyl-[acp] + NADPH + H+ (R04970, EC 1.3.1.10). Catalysed by enoyl-[acyl-carrier protein] reductase I: MKS88_003818.

[Fatty acid biosynthesis, initiation (module M00082, partly present)]
(1) Acetyl-CoA <=> Malonyl-CoA. Reaction R00742. No gene is listed for this step.
(2) Malonyl-CoA => Malonyl-[acyl-carrier protein]. Malonyl-CoA + Acyl-carrier protein <=> CoA + Malonyl-[acyl-carrier protein] (R01626, EC 2.3.1.39). Catalysed by [acyl-carrier-protein] S-malonyltransferase: MKS88_005363 (92373450).
(3) From the substrate of step 1: Acetyl-CoA => Acetyl-[acyl-carrier protein]. Reaction R01624. No gene is listed for this step.
(4) Acetyl-[acyl-carrier protein] + Malonyl-[acyl-carrier protein] => Acetoacetyl-[acp]. Reaction R04355 (MKS88_003710), as in step 1 of module M00083.
Alternative to steps 3-4: Acetyl-CoA + Malonyl-[acyl-carrier protein] => Acetoacetyl-[acp]. Acetyl-CoA + Malonyl-[acyl-carrier protein] <=> Acetoacetyl-[acp] + CoA + CO2 (R10707, EC 2.3.1.180). Catalysed by 3-oxoacyl-[acyl-carrier-protein] synthase III: MKS88_001148 (92369237).

[Further reactions]
Hexadecanoic acid => Palmitoyl-CoA. ATP + Hexadecanoic acid + CoA <=> AMP + Palmitoyl-CoA + Diphosphate (R01280, EC 6.2.1.3). Catalysed by long-chain-fatty-acid---CoA ligase: MKS88_001112 (92369201), MKS88_003146 (92371233), MKS88_005778 (92373865).
Acyl-[acyl-carrier protein] + Malonyl-[acyl-carrier protein] => 3-Oxoacyl-[acyl-carrier protein]. Acyl-[acyl-carrier protein] + Malonyl-[acyl-carrier protein] <=> 3-Oxoacyl-[acyl-carrier protein] + CO2 + Acyl-carrier protein (R02768, EC 2.3.1.179). Catalysed by 3-oxoacyl-[acyl-carrier-protein] synthase II: MKS88_003710.
3-Oxoacyl-[acyl-carrier protein] <=> (3R)-3-Hydroxyacyl-[acyl-carrier protein]. (3R)-3-Hydroxyacyl-[acyl-carrier protein] + NADP+ <=> 3-Oxoacyl-[acyl-carrier protein] + NADPH + H+ (R02767, EC 1.1.1.100). Catalysed by 3-oxoacyl-[acyl-carrier protein] reductase: MKS88_002013.
(3R)-3-Hydroxyacyl-[acyl-carrier protein] <=> trans-2,3-Dehydroacyl-[acyl-carrier protein]. (3R)-3-Hydroxyacyl-[acyl-carrier protein] <=> trans-2,3-Dehydroacyl-[acyl-carrier protein] + H2O (R10208, EC 4.2.1.59). Catalysed by 3-hydroxyacyl-[acyl-carrier-protein] dehydratase: MKS88_004344.
trans-2,3-Dehydroacyl-[acyl-carrier protein] <=> Acyl-[acyl-carrier protein]. Acyl-[acyl-carrier protein] + NAD+ <=> trans-2,3-Dehydroacyl-[acyl-carrier protein] + NADH + H+ (R01403, EC 1.3.1.9). Catalysed by enoyl-[acyl-carrier protein] reductase I: MKS88_003818.
trans-2,3-Dehydroacyl-[acyl-carrier protein] <=> Acyl-[acyl-carrier protein]. Acyl-[acyl-carrier protein] + NADP+ <=> trans-2,3-Dehydroacyl-[acyl-carrier protein] + NADPH + H+ (R01404, EC 1.3.1.10). Catalysed by enoyl-[acyl-carrier protein] reductase I: MKS88_003818.
Hexadecanoyl-[acp] + Malonyl-[acyl-carrier protein] => 3-Oxostearoyl-[acp]. Hexadecanoyl-[acp] + Malonyl-[acyl-carrier protein] <=> 3-Oxostearoyl-[acp] + Acyl-carrier protein + CO2 (R07762, EC 2.3.1.179). Catalysed by 3-oxoacyl-[acyl-carrier-protein] synthase II: MKS88_003710.
3-Oxostearoyl-[acp] <=> (3R)-3-Hydroxyoctadecanoyl-[acyl-carrier protein]. 3-Oxostearoyl-[acp] + NADPH + H+ <=> (3R)-3-Hydroxyoctadecanoyl-[acyl-carrier protein] + NADP+ (R07763, EC 1.1.1.100). Catalysed by 3-oxoacyl-[acyl-carrier protein] reductase: MKS88_002013.
(3R)-3-Hydroxyoctadecanoyl-[acyl-carrier protein] <=> (2E)-Octadecenoyl-[acp]. (3R)-3-Hydroxyoctadecanoyl-[acyl-carrier protein] <=> (2E)-Octadecenoyl-[acp] + H2O (R07764, EC 2.3.1.-, 4.2.1.-). Catalysed by 3-hydroxyacyl-[acyl-carrier-protein] dehydratase: MKS88_004344.
(2E)-Octadecenoyl-[acp] <=> Octadecanoyl-[acyl-carrier protein]. (2E)-Octadecenoyl-[acp] + NADH + H+ <=> Octadecanoyl-[acyl-carrier protein] + NAD+ (R07765, EC 1.3.1.9). Catalysed by enoyl-[acyl-carrier protein] reductase I: MKS88_003818.
Long-chain fatty acid => Long-chain acyl-CoA. ATP + Long-chain fatty acid + CoA <=> AMP + Diphosphate + Long-chain acyl-CoA (R00390, EC 6.2.1.3). Catalysed by long-chain-fatty-acid---CoA ligase: MKS88_001112, MKS88_003146, MKS88_005778.

[Modules complete in this genome]
beta-Oxidation, acyl-CoA synthesis (M00086)
Fatty acid biosynthesis, elongation (M00083)
